Nicotinate and nicotinamide metabolism - Staphylococcus pseudintermedius HKU10-03
KEGG pathway ssd00760
Organism: Staphylococcus pseudintermedius HKU10-03 (Prokaryotes > Bacteria > Bacilli > Staphylococcus)
Projected from a reference pathway through KEGG orthologs, so not all of it need apply to this organism.
Class: Metabolism > Metabolism of cofactors and vitamins

## Reactions
  Nicotinate D-ribonucleotide <=> Deamino-NAD+. ATP + Nicotinate D-ribonucleotide <=> Diphosphate + Deamino-NAD+ (R03005, EC 2.7.7.18). Catalysed by nicotinate-nucleotide adenylyltransferase: SPSINT_1362.
  Deamino-NAD+ => NAD+. ATP + Deamino-NAD+ + Ammonia <=> AMP + Diphosphate + NAD+ (R00189, EC 6.3.1.5). Catalysed by NAD+ synthase: SPSINT_1665.
  Succinate semialdehyde => Succinate. Succinate semialdehyde + NAD+ + H2O <=> Succinate + NADH + H+ (R00713, EC 1.2.1.16). Catalysed by succinate-semialdehyde dehydrogenase / glutarate-semialdehyde dehydrogenase: SPSINT_2204.
  Succinate semialdehyde => Succinate. Succinate semialdehyde + NADP+ + H2O <=> Succinate + NADPH + H+ (R00714, EC 1.2.1.16, 1.2.1.79). Catalysed by succinate-semialdehyde dehydrogenase / glutarate-semialdehyde dehydrogenase: SPSINT_2204.
  Nicotinate D-ribonucleotide <=> Nicotinate. Nicotinate D-ribonucleotide + Diphosphate + ADP + Orthophosphate <=> Nicotinate + 5-Phospho-alpha-D-ribose 1-diphosphate + ATP + H2O + H+ (R01724, EC 6.3.4.21). Catalysed by nicotinate phosphoribosyltransferase: SPSINT_1666.
  Nicotinate D-ribonucleoside <=> Nicotinate. Nicotinate D-ribonucleoside + Orthophosphate <=> Nicotinate + alpha-D-Ribose 1-phosphate + H+ (R02295, EC 2.4.2.1). Catalysed by purine-nucleoside phosphorylase: SPSINT_1806.
  Nicotinamide D-ribonucleotide <=> NAD+. ATP + Nicotinamide D-ribonucleotide <=> Diphosphate + NAD+ (R00137, EC 2.7.7.18). Catalysed by nicotinate-nucleotide adenylyltransferase: SPSINT_1362.
  NAD+ => NADP+. ATP + NAD+ <=> ADP + NADP+ (R00104, EC 2.7.1.23). Catalysed by NAD+ kinase: SPSINT_0687.
  NAD+ => Nicotinamide. NAD+ + Histone N6-acetyl-L-lysine + H2O <=> Nicotinamide + Histone-L-lysine + O-Acetyl-ADP-ribose + H+ (R10633, EC 2.3.1.286). Catalysed by NAD-dependent protein deacetylase/lipoamidase: SPSINT_2401.
  NAD+ => Nicotinamide. NAD+ + Protein N6-acetyl-L-lysine + H2O <=> Nicotinamide + Protein lysine + O-Acetyl-ADP-ribose + H+ (R10634, EC 2.3.1.286). Catalysed by NAD-dependent protein deacetylase/lipoamidase: SPSINT_2401.
  Nicotinamide-beta-riboside <=> Nicotinamide. Nicotinamide-beta-riboside + Orthophosphate <=> Nicotinamide + alpha-D-Ribose 1-phosphate (R02294, EC 2.4.2.1). Catalysed by purine-nucleoside phosphorylase: SPSINT_1806.
